Organism: Drosophila melanogaster

Inferred computationally, by protein orthology, from the curated human pathway; names of forms and residue numbers follow that pathway's proteins.

Steps (the source gives no order):

1. RUNX1 binds PAX5 (BSAP)
Inputs: RUNX1:CBFB + Poxn
Outputs: RUNX1:CBFB:PAX5
Compartment: nucleoplasm
Where:
  RUNX1:CBFB = complex of Bgb, Homologues of RUNX1
  Homologues of RUNX1 = any of RunxA(1-453), run(1-453), RunxB(1-453), lz(1-453)
  RUNX1:CBFB:PAX5 = complex of RUNX1:CBFB, Poxn
Evidence (PubMed): 10455134
Follows, from another pathway: CBFB binds RUNX1

2. RUNX1 binds ELF2
Inputs: RUNX1:CBFB + Eip74EF(1-593)
Outputs: RUNX1:CBFB:ELF2
Compartment: nucleoplasm
Where:
  RUNX1:CBFB:ELF2 = complex of RUNX1:CBFB, Eip74EF(1-593)
Evidence (PubMed): 14970218
Follows, from another pathway: CBFB binds RUNX1

Participating genes (7): Bgb, Eip74EF, Poxn, RunxA, RunxB, lz, run

Pathway: RUNX1 regulates transcription of genes involved in BCR signaling
Reactome R-DME-8939245; GO: regulation of B cell receptor signaling pathway (GO:0050855)

Part of: Transcriptional regulation by RUNX1

Evidence (PubMed): 10455134, 14970218